# RNA biosynthesis > RNA polymerase II-dependent transcription > transcription initiation > TFIIa basal transcription factor heterodimer > large subunit

Organism: Oryza alta
Source: MapMan bin assignment (PLAZA 5.0)

Genes assigned to this bin (2):
- GWHGAZTO082788
- GWHGAZTO033751

Identifier: 15.3.3.1.1
Parent bin: RNA biosynthesis > RNA polymerase II-dependent transcription > transcription initiation > TFIIa basal transcription factor heterodimer
